EMBL GEMs Hymenobacter mucosus DSM 28041: TCA cycle
Organism: Hymenobacter mucosus DSM 28041
4 reactions and 7 genes.
The model file names no subsystems; reactions are grouped by the subsystem or pathway that their identifiers have in BiGG, VMH, KEGG or MetaCyc, so a group may be only a fragment of its pathway.

1. FRD5, EC 1.3.99.1
   Fumarate + Menaquinol 6 => Succinate + Menaquinone 6  (cytosol)

2. Pyruvate carboxylase (PC), EC 6.4.1.1
   ATP + Bicarbonate + Pyruvate => ADP + H+ + Oxaloacetate + Phosphate  (cytosol)
   Genes: WP_089331396.1 or WP_089331754.1 or WP_089332082.1

3. Pyruvate dehydrogenase (dihydrolipoamide dehydrogenase) reversible (PDHcr), EC 1.8.1.4
   NAD+ + Dihydrolipoamide => H+ + NADH + Lipoamide  (cytosol)
   Genes: WP_089332850.1 or WP_089332950.1 or WP_089333529.1

4. Oxoglutarate dehydrogenase (lipoamide) (AKGDa), EC 1.2.4.2
   2-Oxoglutarate + H+ + Lipoamide <=> CO2 + S Succinyldihydrolipoamide  (cytosol)
   Genes: WP_089332443.1